AGORA2 Bacteroides eggerthii DSM 20697: Tyrosine metabolism
Organism: Bacteroides eggerthii DSM 20697
7 reactions and 7 genes.

1. Arogenate dehydrogenase (NAD+) (L_AROND), EC 1.3.1.43
   L-Arogenate + NAD+ <=> CO2 + NADH + L-tyrosine  (cytosol)
   Genes: 483216.6.111_24.peg

2. 2-iminoacetate synthase (2IMZS)
   S-Adenosyl-L-methionine + NADPH + L-tyrosine <=> 5-Deoxyadenosine + H+ + Iminoglycine + L-methionine + NADP+ + p-Cresol  (cytosol)
   Genes: 483216.6.2213.peg

3. Tyrosine Transaminase (TYRTA), EC 2.6.1.1, 2.6.1.5, 2.6.1.57, 2.6.1.9
   2-Oxoglutarate + L-tyrosine <=> 3-(4-hydroxyphenyl)pyruvate + L-glutamate  (cytosol)
   Genes: 483216.6.113_21_16.peg or 483216.6.113_21_16.peg or 483216.6.2121_21.peg or 483216.6.2575_20.peg or 483216.6.2686_21.peg

4. indolepyruvate ferredoxin oxidoreductase (hydroxyphenylpyvurate) (IOR3), EC 1.2.7.8
   3-(4-hydroxyphenyl)pyruvate + CoA + Oxidized ferredoxin + H+ <=> CO2 + Reduced ferredoxin + 4-Hydroxyphenylacetyl-CoA  (cytosol)

5. phenylacetate-CoA ligase (hydroxyphenylacetate) (PACCOAL2r), EC 6.2.1.-
   4-hydroxyphenylacetate + ATP + CoA <=> AMP + 4-Hydroxyphenylacetyl-CoA + Diphosphate  (cytosol)

6. prephenate dehydrogenase (PPND), EC 1.3.1.12
   NAD+ + Prephenate => 3-(4-hydroxyphenyl)pyruvate + CO2 + NADH  (cytosol)
   Genes: 483216.6.111_24.peg

7. PrephenateNADP+ oxidoreductase(decarboxylating) (PPND2), EC 1.3.1.13
   NADP+ + Prephenate => 3-(4-hydroxyphenyl)pyruvate + CO2 + NADPH  (cytosol)
   Genes: 483216.6.peg.111